A KEGG organism pathway
Organism: Aureimonas altamirensis (Prokaryotes > Bacteria > Alphaproteobacteria > Aureimonas)
Genes are placed on KEGG's reference pathway by orthology. The organism may not use every step.
Only part of this genome's gene assignments is listed here.

## Interactions and regulation (reference wiring, genes placed by orthology)
* D-Ribose activates LUX29_01305 [rbsB] group (LUX29_01305 [rbsB], LUX29_06010 [rbsB], LUX29_11615 [rbsB], LUX29_11775 [rbsB], LUX29_14170 [rbsB], LUX29_16145 [rbsB], LUX29_16360 [rbsB]).
* Dipeptide activates LUX29_01345 [dppA].

## Genes
* LUX29_08985: peptidoglycan -binding protein [K02557]
* LUX29_01305: ABC transporter substrate-binding protein [K10439]
* LUX29_06010: ABC transporter substrate-binding protein [K10439]
* LUX29_11615: substrate-binding domain-containing protein [K10439]
* LUX29_11775: substrate-binding domain-containing protein [K10439]
* LUX29_14170: substrate-binding domain-containing protein [K10439]
* LUX29_16145: substrate-binding domain-containing protein [K10439]
* LUX29_16360: ABC transporter substrate-binding protein [K10439]
* LUX29_01345: ABC transporter substrate-binding protein [K12368]

The pathway described above: Bacterial chemotaxis - Aureimonas altamirensis
KEGG pathway aalm02030
Class: Cellular Processes > Cell motility
